Lipopolysaccharide biosynthesis - Bradyrhizobium commune
KEGG pathway bcou00540
Organism: Bradyrhizobium commune (Prokaryotes > Bacteria > Alphaproteobacteria > Bradyrhizobium)
Genes are placed on KEGG's reference pathway by orthology. The organism may not use every step.
Class: Metabolism > Glycan biosynthesis and metabolism

## KDO2-lipid A biosynthesis, Raetz pathway, LpxL-LpxM type (module M00060, partly present)
Step 1: UDP-N-acetyl-alpha-D-glucosamine => UDP-3-O-(3-hydroxytetradecanoyl)-N-acetylglucosamine. (3R)-3-Hydroxytetradecanoyl-[acyl-carrier protein] + UDP-N-acetyl-alpha-D-glucosamine <=> Acyl-carrier protein + UDP-3-O-(3-hydroxytetradecanoyl)-N-acetylglucosamine (R04567, EC 2.3.1.129). Catalysed by UDP-N-acetylglucosamine acyltransferase: lpxA (IC761_16880).
Step 2: UDP-3-O-(3-hydroxytetradecanoyl)-N-acetylglucosamine => UDP-3-O-(3-hydroxytetradecanoyl)-D-glucosamine. UDP-3-O-(3-hydroxytetradecanoyl)-N-acetylglucosamine + H2O <=> UDP-3-O-(3-hydroxytetradecanoyl)-D-glucosamine + Acetate (R04587, EC 3.5.1.108). Catalysed by UDP-3-O-[3-hydroxymyristoyl] N-acetylglucosamine deacetylase: IC761_09015.
Step 3: UDP-3-O-(3-hydroxytetradecanoyl)-D-glucosamine => UDP-2,3-bis(3-hydroxytetradecanoyl)glucosamine. UDP-3-O-(3-hydroxytetradecanoyl)-D-glucosamine + (3R)-3-Hydroxytetradecanoyl-[acyl-carrier protein] <=> UDP-2,3-bis(3-hydroxytetradecanoyl)glucosamine + Acyl-carrier protein (R04550, EC 2.3.1.191). Catalysed by UDP-3-O-[3-hydroxymyristoyl] glucosamine N-acyltransferase: lpxD (IC761_16870).
Step 4: UDP-2,3-bis(3-hydroxytetradecanoyl)glucosamine => Lipid X. UDP-2,3-bis(3-hydroxytetradecanoyl)glucosamine + H2O <=> UMP + Lipid X (R04549, EC 3.6.1.54). Catalysed by UDP-2,3-diacylglucosamine hydrolase: lpxI (IC761_16885).
Step 5: UDP-2,3-bis(3-hydroxytetradecanoyl)glucosamine + Lipid X => Lipid A disaccharide. UDP-2,3-bis(3-hydroxytetradecanoyl)glucosamine + Lipid X <=> UDP + Lipid A disaccharide (R04606, EC 2.4.1.182). Catalysed by lipid-A-disaccharide synthase: lpxB (IC761_16890).
Step 6: Lipid A disaccharide => 2,3,2'3'-Tetrakis(3-hydroxytetradecanoyl)-D-glucosaminyl-1,6-beta-D-glucosamine 1,4'-bisphosphate. ATP + Lipid A disaccharide <=> ADP + 2,3,2'3'-Tetrakis(3-hydroxytetradecanoyl)-D-glucosaminyl-1,6-beta-D-glucosamine 1,4'-bisphosphate (R04657, EC 2.7.1.130). Catalysed by tetraacyldisaccharide 4'-kinase: IC761_31730.
Step 7: 2,3,2'3'-Tetrakis(3-hydroxytetradecanoyl)-D-glucosaminyl-1,6-beta-D-glucosamine 1,4'-bisphosphate => 3-Deoxy-D-manno-octulosonyl-lipid IV(A). 2,3,2'3'-Tetrakis(3-hydroxytetradecanoyl)-D-glucosaminyl-1,6-beta-D-glucosamine 1,4'-bisphosphate + CMP-3-deoxy-D-manno-octulosonate <=> 3-Deoxy-D-manno-octulosonyl-lipid IV(A) + CMP (R04658, EC 2.4.99.12). Catalysed by 3-deoxy-D-manno-octulosonic-acid transferase: IC761_31735.
Step 8: 3-Deoxy-D-manno-octulosonyl-lipid IV(A) => KDO2-lipid IVA. 3-Deoxy-D-manno-octulosonyl-lipid IV(A) + CMP-3-deoxy-D-manno-octulosonate <=> KDO2-lipid IVA + CMP (R05074, EC 2.4.99.13). Catalysed by 3-deoxy-D-manno-octulosonic-acid transferase: IC761_31735.
Step 9: KDO2-lipid IVA => Lauroyl-KDO2-lipid IV(A). Dodecanoyl-[acyl-carrier protein] + KDO2-lipid IVA <=> Lauroyl-KDO2-lipid IV(A) + Acyl-carrier protein (R05146, EC 2.3.1.241). Catalysed by Kdo2-lipid IVA lauroyltransferase/acyltransferase: IC761_22075.
Step 10: Lauroyl-KDO2-lipid IV(A) => KDO2-lipid A. Reaction R05075. No gene is listed for this step.

## Further reactions
KDO2-lipid A => (S)-2-Hydroxymyristate-modified lipid A. KDO2-lipid A + 2-Oxoglutarate + Oxygen <=> (S)-2-Hydroxymyristate-modified lipid A + Succinate + CO2 (R12210, EC 1.14.11.-). Catalysed by beta-hydroxylase: IC761_11940.
D-Arabinose 5-phosphate => 3-Deoxy-D-manno-octulosonate 8-phosphate. 3-Deoxy-D-manno-octulosonate 8-phosphate + Orthophosphate <=> Phosphoenolpyruvate + D-Arabinose 5-phosphate + H2O (R03254, EC 2.5.1.55). Catalysed by 2-dehydro-3-deoxyphosphooctonate aldolase (KDO 8-P synthase): kdsA (IC761_17050).
3-Deoxy-D-manno-octulosonate => CMP-3-deoxy-D-manno-octulosonate. CTP + 3-Deoxy-D-manno-octulosonate <=> Diphosphate + CMP-3-deoxy-D-manno-octulosonate (R03351, EC 2.7.7.38). Catalysed by 3-deoxy-manno-octulosonate cytidylyltransferase (CMP-KDO synthetase): IC761_05100.
D-glycero-beta-D-manno-Heptose 7-phosphate => D-glycero-beta-D-manno-Heptose 1,7-bisphosphate. ATP + D-glycero-beta-D-manno-Heptose 7-phosphate <=> ADP + D-glycero-beta-D-manno-Heptose 1,7-bisphosphate (R05646, EC 2.7.1.167). Catalysed by D-beta-D-heptose 7-phosphate kinase / D-beta-D-heptose 1-phosphate adenosyltransferase: rfaE1 (IC761_12000).
D-glycero-beta-D-manno-Heptose 1-phosphate => ADP-D-glycero-beta-D-manno-heptose. ATP + D-glycero-beta-D-manno-Heptose 1-phosphate <=> Diphosphate + ADP-D-glycero-beta-D-manno-heptose (R05644, EC 2.7.7.70). Catalysed by D-beta-D-heptose 7-phosphate kinase / D-beta-D-heptose 1-phosphate adenosyltransferase: rfaE1.
ADP-D-glycero-beta-D-manno-heptose <=> ADP-L-glycero-beta-D-manno-heptose (R05176, EC 5.1.3.20). Catalysed by ADP-L-glycero-D-manno-heptose 6-epimerase: rfaD (IC761_11995).
D-glycero-alpha-D-manno-Heptose 7-phosphate => D-glycero-alpha-D-manno-Heptose 1,7-bisphosphate. D-glycero-alpha-D-manno-Heptose 7-phosphate + ATP <=> D-glycero-alpha-D-manno-Heptose 1,7-bisphosphate + ADP (R09770, EC 2.7.1.168). Catalysed by D-glycero-alpha-D-manno-heptose-7-phosphate kinase: IC761_11755.
Octadecanoyl-[acyl-carrier protein] + H. pylori KDO2-lipid IVA <=> Stearoyl-KDO2-lipid IVA + Acyl-carrier protein (R12193, EC 2.3.1.-). Catalysed by Kdo2-lipid IVA lauroyltransferase/acyltransferase: IC761_22075.
D-Arabinose 5-phosphate <=> D-Ribulose 5-phosphate (R01530, EC 5.3.1.13). Catalysed by arabinose-5-phosphate isomerase: IC761_32515.
3-Deoxy-D-manno-octulosonyl-lipid IV(A) + CMP-3-deoxy-D-manno-octulosonate <=> Di[3-deoxy-D-manno-octulosonyl]-lipid IV(A) + CMP (R06285, EC 2.4.99.13). Catalysed by 3-deoxy-D-manno-octulosonic-acid transferase: IC761_31735.

## Other genes on the map
waaF (IC761_11990): lipopolysaccharide heptosyltransferase II [K02843; EC 2.4.99.24]
IC761_08875: O-antigen ligase family protein [K02847; EC 2.4.99.26]
IC761_12005: O-antigen ligase family protein [K02847; EC 2.4.99.26]
